EMBL GEMs Curtobacterium ammoniigenes NBRC 101786: Cofactor and Prosthetic Group Biosynthesis
Organism: Curtobacterium ammoniigenes NBRC 101786
96 reactions and 83 genes.
The model file names no subsystems; reactions are grouped by the subsystem or pathway that their identifiers have in BiGG, VMH, KEGG or MetaCyc, so a group may be only a fragment of its pathway.

1. 4-aminobenzoate synthase (ADCL), EC 4.1.3.38
   4-amino-4-deoxychorismate -> 4-Aminobenzoate + H+ + Pyruvate  (cytosol)
   Genes: WP_066515707.1 or WP_083527899.1

2. Dihydropteroate synthase (DHPS2), EC 2.5.1.15
   4-Aminobenzoate + 6-hydroxymethyl-dihydropterin pyrophosphate -> Dihydropteroate + Diphosphate  (cytosol)
   Genes: WP_066517569.1 or WP_083527765.1

3. Dihydrofolate synthase (DHFS), EC 6.3.2.17
   ATP + Dihydropteroate + L-Glutamate -> ADP + 7,8-Dihydrofolate + H+ + Phosphate  (cytosol)
   Genes: WP_066515608.1

4. Dihydrofolate reductase (DHFR), EC 1.5.1.3
   7,8-Dihydrofolate + H+ + NADPH <-> NADP+ + 5,6,7,8-Tetrahydrofolate  (cytosol)
   Genes: WP_066522064.1

5. 1-deoxy-D-xylulose 5-phosphate synthase (DXPS), EC 2.2.1.7
   Glyceraldehyde 3-phosphate + H+ + Pyruvate -> CO2 + 1-deoxy-D-xylulose 5-phosphate  (cytosol)
   Genes: WP_066518743.1

6. 1-deoxy-D-xylulose reductoisomerase (DXPRIi), EC 1.1.1.267
   1-deoxy-D-xylulose 5-phosphate + H+ + NADPH -> 2-C-methyl-D-erythritol 4-phosphate + NADP+  (cytosol)
   Genes: WP_066519403.1

7. 2-C-methyl-D-erythritol 4-phosphate cytidylyltransferase (MEPCT), EC 2.7.7.60
   2-C-methyl-D-erythritol 4-phosphate + CTP + H+ -> 4-(cytidine 5'-diphospho)-2-C-methyl-D-erythritol + Diphosphate  (cytosol)

8. 4-(cytidine 5'-diphospho)-2-C-methyl-D-erythritol kinase (CDPMEK), EC 2.7.1.148
   4-(cytidine 5'-diphospho)-2-C-methyl-D-erythritol + ATP -> 2-phospho-4-(cytidine 5'-diphospho)-2-C-methyl-D-erythritol + ADP + H+  (cytosol)
   Genes: WP_066514516.1

9. 2-C-methyl-D-erythritol 2,4-cyclodiphosphate synthase (MECDPS), EC 4.6.1.12
   2-phospho-4-(cytidine 5'-diphospho)-2-C-methyl-D-erythritol -> 2-C-methyl-D-erythritol 2,4-cyclodiphosphate + CMP  (cytosol)
   Genes: WP_083527840.1

10. 2C-methyl-D-erythritol 2,4 cyclodiphosphate dehydratase (MECDPDH2)
   2-C-methyl-D-erythritol 2,4-cyclodiphosphate + NADH -> 1-hydroxy-2-methyl-2-(E)-butenyl 4-diphosphate + H2O + NAD+  (cytosol)
   Genes: WP_066519400.1

11. 1-hydroxy-2-methyl-2-(E)-butenyl 4-diphosphate reductase (dmpp) (DMPPS), EC 1.17.1.2
   H+ + 1-hydroxy-2-methyl-2-(E)-butenyl 4-diphosphate + NADH -> Dimethylallyl diphosphate + H2O + NAD+  (cytosol)
   Genes: WP_066519206.1 or WP_083527618.1

12. Dimethylallyltranstransferase (DMATT), EC 2.5.1.1
   Dimethylallyl diphosphate + Isopentenyl diphosphate -> Geranyl diphosphate + Diphosphate  (cytosol)
   Genes: WP_066520546.1 or WP_066521652.1 or WP_066522821.1

13. Geranyltranstransferase (GRTT), EC 2.5.1.10
   Geranyl diphosphate + Isopentenyl diphosphate -> Farnesyl diphosphate + Diphosphate  (cytosol)
   Genes: WP_066515025.1 or WP_066521652.1

14. Octaprenyl pyrophosphate synthase (OCTDPS), EC 2.5.1.90
   Farnesyl diphosphate + 5 Isopentenyl diphosphate -> All-trans-Octaprenyl diphosphate + 5 Diphosphate  (cytosol)
   Genes: WP_066521652.1

15. 1,4-dihydroxy-2-naphthoate octaprenyltransferase (DHNAOT)
   1,4-Dihydroxy-2-naphthoate + All-trans-Octaprenyl diphosphate -> 2-Demethylmenaquinone 8 + CO2 + H+ + Diphosphate  (cytosol)
   Genes: WP_083527993.1

16. Isopentenyl-diphosphate D-isomerase (IPDDI), EC 5.3.3.2
   Isopentenyl diphosphate <-> Dimethylallyl diphosphate  (cytosol)
   Genes: WP_066522819.1

17. 1-hydroxy-2-methyl-2-(E)-butenyl 4-diphosphate reductase (ipdp) (IPDPS), EC 1.17.1.2
   H+ + 1-hydroxy-2-methyl-2-(E)-butenyl 4-diphosphate + NADH -> H2O + Isopentenyl diphosphate + NAD+  (cytosol)
   Genes: WP_066519206.1 or WP_083527618.1

18. L-aspartate oxidase (ASPO3)
   L-Aspartate + Ubiquinone-8 -> H+ + Iminoaspartate + Ubiquinol-8  (cytosol)
   Genes: WP_066521484.1

19. Quinolinate synthase (QULNS), EC 2.5.1.72
   Dihydroxyacetone phosphate + Iminoaspartate -> 2 H2O + Phosphate + Quinolinate  (cytosol)
   Genes: WP_066521479.1

20. Nicotinate-nucleotide diphosphorylase (carboxylating) (NNDPR), EC 2.4.2.19
   2 H+ + 5-Phospho-alpha-D-ribose 1-diphosphate + Quinolinate -> CO2 + Nicotinate D-ribonucleotide + Diphosphate  (cytosol)
   Genes: WP_083527986.1

21. L-aspartate oxidase (ASPO4)
   L-Aspartate + Menaquinone 8 -> H+ + Iminoaspartate + Menaquinol 8  (cytosol)
   Genes: WP_066521484.1

22. L-aspartate oxidase (ASPO5), EC 1.5.99
   L-Aspartate + Fumarate -> H+ + Iminoaspartate + Succinate  (cytosol)
   Genes: WP_066521484.1

23. L-aspartate oxidase (ASPO6), EC 1.4.3.16
   L-Aspartate + O2 -> H+ + Hydrogen peroxide + Iminoaspartate  (cytosol)
   Genes: WP_066521484.1

24. 3,4-Dihydroxy-2-butanone-4-phosphate synthase (DB4PS), EC 4.1.99.12
   D-Ribulose 5-phosphate -> 3,4-dihydroxy-2-butanone 4-phosphate + Formate + H+  (cytosol)
   Genes: WP_066521936.1 or WP_083527990.1

25. Riboflavin synthase (RBFSa), EC 2.5.1.78
   4-(1-D-Ribitylamino)-5-aminouracil + 3,4-dihydroxy-2-butanone 4-phosphate -> 6,7-Dimethyl-8-(1-D-ribityl)lumazine + 2 H2O + Phosphate  (cytosol)
   Genes: WP_066521559.1 and WP_066522233.1

26. Riboflavin synthase (RBFSb), EC 2.5.1.9
   2 6,7-Dimethyl-8-(1-D-ribityl)lumazine -> 4-(1-D-Ribitylamino)-5-aminouracil + Riboflavin  (cytosol)
   Genes: WP_066521559.1 and WP_066522233.1

27. Riboflavin kinase (RBFK), EC 2.7.1.26
   ATP + Riboflavin -> ADP + FMN + H+  (cytosol)
   Genes: WP_066519366.1 or WP_066519916.1

28. FMN adenylyltransferase (FMNAT), EC 2.7.7.2
   ATP + FMN + H+ -> FAD + Diphosphate  (cytosol)
   Genes: WP_066519366.1

29. FMN reductase (FMNRx), EC 1.5.1.42
   FMN + H+ + NADH -> Reduced FMN + NAD+  (cytosol)
   Genes: WP_066518575.1 or WP_066521061.1 or WP_083528009.1

30. FMN reductase (FMNRx2), EC 1.5.1.39
   FMN + H+ + NADPH -> Reduced FMN + NADP+  (cytosol)
   Genes: WP_066521061.1 or WP_083528009.1

31. Erythrose 4-phosphate dehydrogenase (E4PD), EC 1.2.1.72
   D-Erythrose 4-phosphate + H2O + NAD+ <-> 4-Phospho-D-erythronate + 2 H+ + NADH  (cytosol)

32. Erythronate 4-phosphate (4per) dehydrogenase (PERD), EC 1.1.1.290
   4-Phospho-D-erythronate + NAD+ <-> H+ + NADH + 2-Oxo-3-hydroxy-4-phosphobutanoate  (cytosol)

33. O-Phospho-4-hydroxy-L-threonine:2-oxoglutarate aminotransferase (OHPBAT), EC 2.6.1.52
   L-Glutamate + 2-Oxo-3-hydroxy-4-phosphobutanoate <-> 2-Oxoglutarate + O-Phospho-4-hydroxy-L-threonine  (cytosol)
   Genes: WP_066518266.1

34. 2-oxoglutarate decarboxylase (OXGDC2), EC 4.1.1.71
   2-Oxoglutarate + H+ + Thiamine diphosphate -> CO2 + Succinate semialdehyde-thiamin diphosphate anion  (cytosol)
   Genes: WP_083528021.1

35. 2-succinyl-6-hydroxy-2,4-cyclohexadiene 1-carboxylate synthase (SHCHCS2)
   Isochorismate + Succinate semialdehyde-thiamin diphosphate anion -> 2-Succinyl-6-hydroxy-2,4-cyclohexadiene-1-carboxylate + Pyruvate + Thiamine diphosphate  (cytosol)
   Genes: WP_083528021.1

36. O-succinylbenzoate-CoA synthase (SUCBZS), EC 4.2.1.113
   2-Succinyl-6-hydroxy-2,4-cyclohexadiene-1-carboxylate -> H2O + O-Succinylbenzoate  (cytosol)
   Genes: WP_066521630.1 or WP_083527941.1

37. O-succinylbenzoate-CoA ligase (SUCBZL), EC 6.2.1.26
   ATP + CoA + O-Succinylbenzoate -> AMP + Diphosphate + O-Succinylbenzoyl-CoA  (cytosol)
   Genes: WP_066519197.1 or WP_066521645.1

38. Naphthoate synthase (NPHS), EC 4.1.3.36
   O-Succinylbenzoyl-CoA -> CoA + 1,4-Dihydroxy-2-naphthoate  (cytosol)
   Genes: WP_066521642.1

39. 4-Hydroxy-L-threonine synthase (4HTHRS), EC 4.2.3.1
   H2O + O-Phospho-4-hydroxy-L-threonine -> 4-Hydroxy-L-threonine + Phosphate  (cytosol)
   Genes: WP_066519485.1

40. 4-Hydroxy-L-threonine kinase (4HTHRK), EC 2.7.1
   4-Hydroxy-L-threonine + ATP -> ADP + H+ + O-Phospho-4-hydroxy-L-threonine  (cytosol)

41. FAD reductase (FADRx), EC 1.5.1.45
   FAD + H+ + NADH -> FADH2 + NAD+  (cytosol)
   Genes: WP_066521061.1 or WP_083527992.1

42. Fe(III) reduction (FE3Ri)
   FADH2 + 2 Fe3+ -> FAD + 2 Fe2+ + 2 H+  (cytosol)
   Genes: WP_066521061.1

43. Ferrochelatase (FCLT), EC 4.99.1.1
   Fe2+ + Protoporphyrin -> 2 H+ + Protoheme  (cytosol)
   Genes: WP_083527772.1

44. Sirohydrochlorin ferrochelatase (SHCHF), EC 4.99.1.4
   Fe2+ + Sirohydrochlorin -> 3 H+ + Siroheme  (cytosol)
   Genes: WP_083527948.1

45. GDP diphosphokinase (GDPDPK), EC 2.7.6.5
   ATP + GDP -> AMP + H+ + Guanosine 3',5'-bis(diphosphate)  (cytosol)

46. Guanosine-3',5'-bis(diphosphate) 3'-diphosphatase (PPGPPDP), EC 3.1.7.2
   H2O + Guanosine 3',5'-bis(diphosphate) -> GDP + Diphosphate  (cytosol)
   Genes: WP_066514977.1

47. Glutathione oxidoreductase (GTHOr), EC 1.8.1.7
   Oxidized glutathione + H+ + NADPH <-> 2 Reduced glutathione + NADP+  (cytosol)

48. GTP cyclohydrolase I (GTPCI), EC 3.5.4.16
   GTP + H2O -> 2-Amino-4-hydroxy-6-(erythro-1,2,3-trihydroxypropyl)dihydropteridine triphosphate + Formate + H+  (cytosol)
   Genes: WP_066518645.1

49. Dihydroneopterin triphosphate pyrophosphatase (DNTPPA), EC 3.6.1.67
   2-Amino-4-hydroxy-6-(erythro-1,2,3-trihydroxypropyl)dihydropteridine triphosphate + H2O -> Dihydroneopterin monophosphate + H+ + Diphosphate  (cytosol)
   Genes: WP_066517113.1 or WP_083527838.1

50. Dihydroneopterin monophosphate dephosphorylase (DNMPPA), EC 3.6.1.-
   Dihydroneopterin monophosphate + H2O -> Dihydroneopterin + Phosphate  (cytosol)
   Genes: WP_083527654.1 or WP_083527838.1

51. Dihydroneopterin aldolase reversible (DHNPA2r), EC 4.1.2.25
   Dihydroneopterin <-> 6-hydroxymethyl dihydropterin + Glycolaldehyde  (cytosol)
   Genes: WP_066518495.1

52. 6-hydroxymethyl-dihydropterin pyrophosphokinase (HPPK2), EC 2.7.6.3
   6-hydroxymethyl dihydropterin + ATP -> 6-hydroxymethyl-dihydropterin pyrophosphate + AMP + H+  (cytosol)

53. GTP cyclohydrolase II (25drapp) (GTPCII2), EC 3.5.4.25
   GTP + 3 H2O -> 2,5-Diamino-6-(ribosylamino)-4-(3H)-pyrimidinone 5'-phosphate + Formate + 2 H+ + Diphosphate  (cytosol)

54. Diaminohydroxyphosphoribosylaminopryrimidine deaminase (25drapp) (DHPPDA2), EC 3.5.4.26
   2,5-Diamino-6-(ribosylamino)-4-(3H)-pyrimidinone 5'-phosphate + H+ + H2O -> 5-Amino-6-(5'-phosphoribosylamino)uracil + Ammonium  (cytosol)
   Genes: WP_066522285.1

55. 5-amino-6-(5-phosphoribosylamino)uracil reductase (APRAUR), EC 1.1.1.193
   5-Amino-6-(5'-phosphoribosylamino)uracil + H+ + NADPH -> 5-Amino-6-(5'-phosphoribitylamino)uracil + NADP+  (cytosol)
   Genes: WP_066517575.1

56. Pyrimidine phosphatase (PMDPHT), EC 3.1.3.-
   5-Amino-6-(5'-phosphoribitylamino)uracil + H2O -> 4-(1-D-Ribitylamino)-5-aminouracil + Phosphate  (cytosol)

57. GTP diphosphokinase (GTPDPK), EC 2.7.6.5
   ATP + GTP -> AMP + Guanosine 3'-diphosphate 5'-triphosphate + H+  (cytosol)
   Genes: WP_066515971.1 or WP_083527852.1

58. Guanosine 3'-diphosphate 5'-triphosphate 3'-diphosphatase (GDPTPDP), EC 3.1.7.2
   Guanosine 3'-diphosphate 5'-triphosphate + H2O -> GTP + Diphosphate  (cytosol)
   Genes: WP_066514977.1

59. Isochorismate synthase (ICHORS), EC 5.4.4.2
   Chorismate <-> Isochorismate  (cytosol)
   Genes: WP_083527995.1

60. Isochorismatase (ICHORT), EC 3.3.2.1
   H2O + Isochorismate -> 2,3-Dihydro-2,3-dihydroxybenzoate + Pyruvate  (cytosol)
   Genes: WP_066520808.1

61. 2,3-dihydro-2,3-dihydroxybenzoate dehydrogenase (DHBD), EC 1.3.1.28
   2,3-Dihydro-2,3-dihydroxybenzoate + NAD+ <-> 2,3-Dihydroxybenzoate + H+ + NADH  (cytosol)
   Genes: WP_066517444.1 or WP_066518656.1

62. 2,3-dihydroxybenzoate adenylate synthase (DHBSr), EC 2.7.7.58
   2,3-Dihydroxybenzoate + ATP -> (2,3-Dihydroxybenzoyl)adenylate + Diphosphate  (cytosol)

63. Enterochelin synthase (ENTCS)
   3 (2,3-Dihydroxybenzoyl)adenylate + 3 L-seryl-AMP -> 6 AMP + Enterochelin + 9 H+  (cytosol)
   Genes: WP_066519841.1

64. 3-methyl-2-oxobutanoate hydroxymethyltransferase (MOHMT), EC 2.1.2.11
   3-Methyl-2-oxobutanoate + H2O + 5,10-Methylenetetrahydrofolate -> 2-Dehydropantoate + 5,6,7,8-Tetrahydrofolate  (cytosol)

65. 2-dehydropantoate 2-reductase (DPR), EC 1.1.1.169
   2-Dehydropantoate + H+ + NADPH -> NADP+ + (R)-Pantoate  (cytosol)
   Genes: WP_066516791.1 or WP_083527789.1

66. Pantothenate synthase (PANTS), EC 6.3.2.1
   Beta-Alanine + ATP + (R)-Pantoate -> AMP + H+ + (R)-Pantothenate + Diphosphate  (cytosol)
   Genes: WP_066521284.1

67. Pantothenate kinase (PNTK), EC 2.7.1.33
   ATP + (R)-Pantothenate -> D-4'-Phosphopantothenate + ADP + H+  (cytosol)
   Genes: WP_066517866.1

68. Phosphopantothenate-cysteine ligase (PPNCL2), EC 6.3.2.5
   D-4'-Phosphopantothenate + CTP + L-Cysteine -> N-((R)-4-Phosphopantothenoyl)-L-cysteine + CMP + H+ + Diphosphate  (cytosol)
   Genes: WP_066522198.1

69. Phosphopantothenoylcysteine decarboxylase (PPCDC), EC 4.1.1.36
   N-((R)-4-Phosphopantothenoyl)-L-cysteine + H+ -> CO2 + Pantetheine 4'-phosphate  (cytosol)
   Genes: WP_066522198.1

70. Pantetheine-phosphate adenylyltransferase (PTPATi), EC 2.7.7.3
   ATP + H+ + Pantetheine 4'-phosphate -> Dephospho-CoA + Diphosphate  (cytosol)
   Genes: WP_066519814.1

71. Dephospho-CoA kinase (DPCOAK), EC 2.7.1.24
   ATP + Dephospho-CoA -> ADP + CoA + H+  (cytosol)
   Genes: WP_066519203.1

72. NAD diphosphatase (NADDP), EC 3.6.1.9
   H2O + NAD+ -> AMP + 2 H+ + NMN  (cytosol)
   Genes: WP_066515197.1 or WP_066515295.1

73. Nicotinamide-nucleotide adenylyltransferase (NMNAT), EC 2.7.7.18
   ATP + H+ + NMN -> NAD+ + Diphosphate  (cytosol)

74. NAD kinase (NADK), EC 2.7.1.23
   ATP + NAD+ -> ADP + H+ + NADP+  (cytosol)
   Genes: WP_066521117.1

75. NAD synthase (nh3) (NADS1), EC 6.3.1.5
   ATP + Deamino-NAD+ + Ammonium -> AMP + H+ + NAD+ + Diphosphate  (cytosol)
   Genes: WP_066521128.1

76. Nicotinamidase (NNAM), EC 3.5.1.19
   H2O + Nicotinamide -> Nicotinate + Ammonium  (cytosol)
   Genes: WP_066517045.1 or WP_066521931.1

77. Ribosylnicotinamide kinase (RNMK), EC 2.7.1.22
   ATP + N Ribosylnicotinamide C11H15N2O5 -> ADP + H+ + NMN  (cytosol)
   Genes: WP_066516930.1

78. (L-seryl)adenylate synthase (SERASr)
   ATP + H+ + L-Serine <-> Diphosphate + L-seryl-AMP  (cytosol)

79. Thiamine kinase (TMK), EC 2.7.1.89
   ATP + Thiamin -> ADP + H+ + Thiamin monophosphate  (cytosol)

80. Thiamine-phosphate kinase (TMPK), EC 2.7.4.16
   ATP + Thiamin monophosphate -> ADP + Thiamine diphosphate  (cytosol)
   Genes: WP_066519820.1

81. Alanine transaminase (ALATA_L2)
   L-Alanine + Pyridoxal 5'-phosphate -> Pyridoxamine 5'-phosphate + Pyruvate  (cytosol)

82. Hypothetical enyme (HYPOE), EC 3.1.3.74
   H2O + Pyridoxamine 5'-phosphate -> Phosphate + Pyridoxamine  (cytosol)
   Genes: WP_066522622.1

83. Pyridoxamine kinase (PYDAMK), EC 2.7.1.35
   ATP + Pyridoxamine -> ADP + H+ + Pyridoxamine 5'-phosphate  (cytosol)

84. Pyridoxamine 5'-phosphate oxidase (PYAM5PO), EC 1.4.3.5
   H2O + O2 + Pyridoxamine 5'-phosphate -> Hydrogen peroxide + Ammonium + Pyridoxal 5'-phosphate  (cytosol)
   Genes: WP_083527841.1

85. Coproporphyrinogen oxidase (O2 required) (CPPPGO), EC 1.3.3.3
   Coproporphyrinogen III + 2 H+ + O2 -> 2 CO2 + 2 H2O + Protoporphyrinogen IX  (cytosol)
   Genes: WP_066520401.1

86. Protoporphyrinogen oxidase (aerobic) (PPPGO), EC 1.3.3.4
   1.5 O2 + Protoporphyrinogen IX -> 3 H2O + Protoporphyrin  (cytosol)
   Genes: WP_066519477.1 or WP_083527826.1

87. Glutamate-1-semialdehyde aminotransferase (G1SAT), EC 5.4.3.8
   L-Glutamate 1-semialdehyde <-> 5-Amino-4-oxopentanoate  (cytosol)
   Genes: WP_066517243.1

88. Porphobilinogen synthase (PPBNGS), EC 4.2.1.24
   2 5-Amino-4-oxopentanoate -> H+ + 2 H2O + Porphobilinogen  (cytosol)
   Genes: WP_083527769.1

89. Hydroxymethylbilane synthase (HMBS), EC 4.3.1.8
   H2O + 4 Porphobilinogen -> Hydroxymethylbilane + 4 Ammonium  (cytosol)
   Genes: WP_083527771.1

90. Uroporphyrinogen-III synthase (UPP3S), EC 4.2.1.75
   Hydroxymethylbilane -> H2O + Uroporphyrinogen III  (cytosol)
   Genes: WP_083527770.1

91. Uroporphyrinogen methyltransferase (UPP3MT), EC 2.1.1.107
   2 S-Adenosyl-L-methionine + Uroporphyrinogen III -> 2 S-Adenosyl-L-homocysteine + Dihydrosirohydrochlorin + H+  (cytosol)
   Genes: WP_083527948.1

92. Sirohydrochlorin dehydrogenase (NAD) (SHCHD2), EC 1.3.1.76
   Dihydrosirohydrochlorin + NAD+ -> H+ + NADH + Sirohydrochlorin  (cytosol)
   Genes: WP_083527948.1

93. SHCHD3
   Dihydrosirohydrochlorin + NAD+ -> H+ + NADH + Sirohydrochlorin 2  (cytosol)
   Genes: WP_083527948.1

94. Uroporphyrinogen decarboxylase (uroporphyrinogen III) (UPPDC1), EC 4.1.1.37
   4 H+ + Uroporphyrinogen III -> 4 CO2 + Coproporphyrinogen III  (cytosol)
   Genes: WP_083527827.1

95. Glutamyl-tRNA reductase (GLUTRR), EC 1.2.1.70
   L-Glutamyl-tRNA(Glu) + H+ + NADPH -> L-Glutamate 1-semialdehyde + NADP+ + TRNA (Glu)  (cytosol)
   Genes: WP_066518552.1

96. Glutamyl-tRNA synthetase (GLUTRS), EC 6.1.1.24
   ATP + L-Glutamate + TRNA (Glu) -> AMP + L-Glutamyl-tRNA(Glu) + Diphosphate  (cytosol)

Genes: WP_066519485.1, WP_066515707.1, WP_083527899.1, WP_066517575.1, WP_066521484.1, WP_066514516.1, WP_066520401.1, WP_066521936.1, WP_083527990.1, WP_066517444.1, WP_066518656.1, WP_066522064.1, WP_066515608.1, WP_083527993.1, WP_066518495.1, WP_066522285.1, WP_066517569.1, WP_083527765.1, WP_066520546.1, WP_066521652.1, WP_066522821.1, WP_066519206.1, WP_083527618.1, WP_083527654.1, WP_083527838.1, WP_066517113.1, WP_066519203.1, WP_066516791.1, WP_083527789.1, WP_066519403.1, WP_066518743.1, WP_066519841.1, WP_066521061.1, WP_083527992.1, WP_083527772.1, WP_066519366.1, WP_066518575.1, WP_083528009.1, WP_066517243.1, WP_066514977.1, WP_066518552.1, WP_066515025.1, WP_066518645.1, WP_066515971.1, WP_083527852.1, WP_083527771.1, WP_066522622.1, WP_083527995.1, WP_066520808.1, WP_066522819.1, WP_066519400.1, WP_083527840.1, WP_066515197.1, WP_066515295.1, WP_066521117.1, WP_066521128.1, WP_066517045.1, WP_066521931.1, WP_083527986.1, WP_066521642.1, WP_066518266.1, WP_083528021.1, WP_066521284.1, WP_066517866.1, WP_083527769.1, WP_066522198.1, WP_066519477.1, WP_083527826.1, WP_066519814.1, WP_083527841.1, WP_066521479.1, WP_066519916.1, WP_066521559.1, WP_066522233.1, WP_066516930.1, WP_083527948.1, WP_066519197.1, WP_066521645.1, WP_066521630.1, WP_083527941.1, WP_066519820.1, WP_083527770.1, WP_083527827.1